L-histidine biosynthesis in Spinactinospora alkalitolerans

Class: Amino-acid biosynthesis. Proteins placed by automatic annotation (unreviewed entries).

Sub-pathway: L-histidine from 5-phospho-alpha-D-ribose 1-diphosphate
Step 1 of 9: ATP phosphoribosyltransferase (EC 2.4.2.17). Genes: hisG (HDA32_000072, A0A852TQ50)
  1-(5-phospho-beta-D-ribosyl)-ATP + diphosphate = 5-phospho-alpha-D-ribose 1-diphosphate + ATP [RHEA:18473]
Step 2 of 9: phosphoribosyl-ATP diphosphatase (EC 3.6.1.31). Genes: hisE (HDA32_000071, A0A852TNE4)
  1-(5-phospho-beta-D-ribosyl)-ATP + H2O = 1-(5-phospho-beta-D-ribosyl)-5'-AMP + diphosphate + H(+) [RHEA:22828]
Step 3 of 9: phosphoribosyl-AMP cyclohydrolase (EC 3.5.4.19); phosphoribosyl-ATP diphosphatase (EC 3.6.1.31). Genes: hisI (HDA32_003668, A0A852TX77)
  1-(5-phospho-beta-D-ribosyl)-5'-AMP + H2O = 1-(5-phospho-beta-D-ribosyl)-5-[(5-phospho-beta-D-ribosylamino)methylideneamino]imidazole-4-carboxamide [RHEA:20049]
  1-(5-phospho-beta-D-ribosyl)-ATP + H2O = 1-(5-phospho-beta-D-ribosyl)-5'-AMP + diphosphate + H(+) [RHEA:22828]
Step 4 of 9: 1-(5-phosphoribosyl)-5-[(5-phosphoribosylamino)methylideneamino]imidazole-4-carboxamide isomerase (EC 5.3.1.16). Genes: hisA (HDA32_003680, A0A852U3N1)
  1-(5-phospho-beta-D-ribosyl)-5-[(5-phospho-beta-D-ribosylamino)methylideneamino]imidazole-4-carboxamide = 5-[(5-phospho-1-deoxy-D-ribulos-1-ylimino)methylamino]-1-(5-phospho-beta-D-ribosyl)imidazole-4-carboxamide [RHEA:15469]
Step 5 of 9: imidazole glycerol-phosphate synthase (EC 4.3.2.10). Genes: hisF (HDA32_003679, A0A852TX18)
  5-[(5-phospho-1-deoxy-D-ribulos-1-ylimino)methylamino]-1-(5-phospho-beta-D-ribosyl)imidazole-4-carboxamide + L-glutamine = D-erythro-1-(imidazol-4-yl)glycerol 3-phosphate + 5-amino-1-(5-phospho-beta-D-ribosyl)imidazole-4-carboxamide + L-glutamate + H(+) [RHEA:24793]
Step 5 of 9: imidazole glycerol-phosphate synthase (EC 4.3.2.10); glutaminase (EC 3.5.1.2). Genes: hisH (HDA32_003681, A0A852TXS4)
  5-[(5-phospho-1-deoxy-D-ribulos-1-ylimino)methylamino]-1-(5-phospho-beta-D-ribosyl)imidazole-4-carboxamide + L-glutamine = D-erythro-1-(imidazol-4-yl)glycerol 3-phosphate + 5-amino-1-(5-phospho-beta-D-ribosyl)imidazole-4-carboxamide + L-glutamate + H(+) [RHEA:24793]
  L-glutamine + H2O = L-glutamate + NH4(+) [RHEA:15889]
Step 6 of 9: imidazoleglycerol-phosphate dehydratase (EC 4.2.1.19). Genes: hisB (HDA32_003683, A0A852U0N9)
  D-erythro-1-(imidazol-4-yl)glycerol 3-phosphate = 3-(imidazol-4-yl)-2-oxopropyl phosphate + H2O [RHEA:11040]
Step 7 of 9: histidinol-phosphate transaminase (EC 2.6.1.9). Genes: hisC (HDA32_003684, A0A852U352)
  L-histidinol phosphate + 2-oxoglutarate = 3-(imidazol-4-yl)-2-oxopropyl phosphate + L-glutamate [RHEA:23744]
Step 8 of 9: histidinol-phosphatase (EC 3.1.3.15). Genes: HDA32_000890 (A0A852TV32)
  L-histidinol phosphate + H2O = L-histidinol + phosphate [RHEA:14465]
Step 9 of 9: histidinol dehydrogenase (EC 1.1.1.23). Genes: hisD (HDA32_003685, A0A852TYZ4)
  L-histidinol + 2 NAD(+) + H2O = L-histidine + 2 NADH + 3 H(+) [RHEA:20641]
